Organism: Citrus clementina
Source: MapMan bin assignment (PLAZA 5.0)

Genes assigned to this bin (3):
- LOC18043504
- LOC18050024
- LOC18052001

MapMan bin: Photosynthesis > CAM/C4 photosynthesis > phosphoenolpyruvate (PEP) carboxylase activity > PEP carboxylase
Identifier: 1.4.1.1
Parent bin: Photosynthesis > CAM/C4 photosynthesis > phosphoenolpyruvate (PEP) carboxylase activity
